EMBL GEMs Clostridium collagenovorans DSM 3089: Exchange and demand reactions
Organism: Clostridium collagenovorans DSM 3089
120 reactions.

Boundary reactions, extracellular space, both ways: H2O; 2',3'-Cyclic AMP; 2',3'-Cyclic CMP; 2',3'-Cyclic GMP; 2',3'-Cyclic UMP; H+; L-Leucine; 4-Hydroxybenzaldehyde; 4-Hydroxybenzoate; L-Alanine; Chloride; 4-Aminobutanoate; Acetaldehyde; Acetate; Phosphate; Riboflavin; Adenosine; Ammonium; Adenine; L-Malate; D-Alanyl-D-alanine; L-Cysteine; D-Alanine; Glycine; L-Serine; L-Arginine; Cys-Gly; Maltose; Fe3+; L-Lysine; Ornithine; Potassium; Methanol; Butyrate (n-C4:0); Benzaldehyde; Calcium; 1,5-Diaminopentane; Citrate; Magnesium; Mn2+; Co2+; Zinc; Succinate; Formate; CO2; Cu2+; O2; L-Glutamate; Cytidine; Deoxyadenosine; Deoxycytidine; Deoxyribose; D-Serine; Deoxyuridine; Ethanolamine; Ethanol; H2; Fe2+; Folate; Glycerophosphoglycerol; Galactitol; D-Glucuronate; Glycine betaine; Glycolate; Glycerol; Guanosine; Guanine; Hydrogen sulfide; Protoheme; L-Histidine; Hypoxanthine; L-Isoleucine; Lactose; L-alanine-L-glutamate; L-Lactate; Two linked disacharide pentapeptide murein units (uncrosslinked, middle of chain); Two disacharide linked murein units, pentapeptide crosslinked tetrapeptide (A2pm->D-ala) (middle of chain); Two disacharide linked murein units, pentapeptide corsslinked tripeptide (A2pm->A2pm) (middle of chain); Three linked disacharide pentapeptide murein units (uncrosslinked, middle of chain); Three disacharide linked murein units (pentapeptide crosslinked tetrapeptide (A2pm->D-ala) tetrapeptide corsslinked tetrapeptide (A2pm->D-ala)) (middle of chain); Two disacharide linked murein units, tetrapeptide corsslinked tetrapeptide (A2pm->D-ala) (middle of chain); Three disacharide linked murein units (tetrapeptide crosslinked tetrapeptide (A2pm->D-ala) & tetrapeptide corsslinked tetrapeptide (A2pm->D-ala)) (middle of chain); Two linked disacharide pentapeptide and tetrapeptide murein units (uncrosslinked, middle of chain); Two linked disacharide tetrapeptide murein units (uncrosslinked, middle of chain); Two linked disacharide tetrapeptide and tripeptide murein units (uncrosslinked, middle of chain); Two linked disacharide pentapeptide and tripeptide murein units (uncrosslinked, middle of chain); Melibiose; L-Methionine; L Methionine S oxide; L methionine R oxide; Undecaprenyl-diphospho-N-acetylmuramoyl-(N-acetylglucosamine)-L-ala-D-glu-meso-2,6-diaminopimeloyl-D-ala-D-ala; Undecaprenyl diphosphate; Methanesulfonate; NMN; Nitrite; Nitrate; Nitric oxide; Uridine; Undecaprenyl diphosphate galactose-rhamnose-mannose-abequose-acetyl; Propionate (n-C3:0); Putrescine; Pyruvate; Sulfate; L-Tryptophan; L-Valine; D-Ribose; Salmochelin-S4-Fe-III; Salmochelin-S4; Sulfite; Sulfur; Thymidine; Toluene; Thiosulfate; Undecaprenyl phosphate; Uracil; Xanthosine.
Boundary reactions, cytosol, leaves the system: P-Cresol; 4-Hydroxy-benzyl alcohol; 5'-deoxyribose; 4-hydroxy-5-methyl-3(2H)-furanone.